1577792.3 (emmamglass/ProbioticsAndWomensHealth): Lysine degradation
Organism: Terrisporobacter othiniensis
5 reactions and 6 genes.
The model file names no subsystems; reactions are grouped by the subsystem or pathway that their identifiers have in BiGG, VMH, KEGG or MetaCyc, so a group may be only a fragment of its pathway.
Identifiers like cazo:G3A45_10465 are KEGG genes, often of other species, which seem to stand in for this genome's matching genes.

- Acetoacetate + Butyryl-CoA ⇌ Acetoacetyl-CoA + Butyrate in the cytosol. Butanoyl-CoA:acetoacetate CoA-transferase (EC 2.8.3.9), encoded by cazo:G3A45_10465 or gfe:Gferi_11145.
- 2,5-Diaminohexanoate + H2O + NAD ⇌ 2-Amino-5-oxohexanoate + NADH + NH3 + H+ in the cytosol. 2,5-Diaminohexanoate:NAD+ oxidoreductase (deaminating) (EC 1.4.1.12), encoded by cdf:CD630_04420.
- H2O + NADP + 2,5-Diaminohexanoate ⇌ NADPH + NH3 + H+ + 2-Amino-5-oxohexanoate in the cytosol. 2,5-Diaminohexanoate:NADP+ oxidoreductase (deaminating) (EC 1.4.1.12), encoded by cdf:CD630_04420.
- L-Lysine ⇌ L-beta-Lysine in the cytosol. L-Lysine 2,3-aminomutase (EC 5.4.3.2), encoded by lacy:A4V08_08900.
- L-3-Aminobutyryl-CoA → NH3 + Crotonyl-CoA in the cytosol. L-3-Aminobutyryl-CoA ammonia-lyase (EC 4.3.1.14), encoded by cpro:CPRO_21590 or cpro:CPRO_21580.

Genes: cazo:G3A45_10465, gfe:Gferi_11145, cdf:CD630_04420, lacy:A4V08_08900, cpro:CPRO_21590, cpro:CPRO_21580